Organism: Amborella trichopoda
Source: MapMan bin assignment (PLAZA 5.0)

Photosystem II (87):
ATR0589G121, ATR0661G296, ATR0693G200, ATR0661G434, ATR0693G333, ATR0665G643, ATR0665G506, ATR0661G126, ATR1127G162, ATR0824G259, ATR0681G159, ATR1152G043, ATR0177G008, ATR0021G027, ATR0665G054, ATR0135G001, ATR0697G079, ATR0661G555, ATR0693G119, ATR0033G026, ATR0743G202, ATR0598G170, ATR0605G395, ATR0733G070, ATR0069G016,
ATR0174G037, ATR0737G105, ATR0763G199, ATR0681G398, ATR0796G227, ATR1126G066, ATR1047G001, ATR0306G004, ATR0598G180, ATR0594G051, ATR0824G252, ATR0559G337, ATR1120G128, ATR0796G310, ATR0691G295, ATR0680G016, ATR0584G027, ATR0618G114, ATR0580G316, ATR0602G295, ATR0721G096, ATR0057G039, ATR0796G057, ATR0582G091, ATR0787G157,
ATR0626G413, ATR0796G317, ATR0618G419, ATR0824G256, ATR1136G186, ATR0752G046, ATR0665G546, ATR0100G054, ATR0829G128, ATR0730G016, ATR0730G054, ATR0174G033, ATR1127G143, ATR0693G305, ATR0303G004, ATR1089G003, ATR0691G104, ATR0022G048, ATR0626G080, ATR0782G241, ATR0912G003, ATR1136G020, ATR1098G153, ATR0564G194, ATR1088G031,
ATR0605G380, ATR0681G332, ATR0730G092, ATR0796G238, ATR0584G037, ATR1089G004, ATR0680G109, ATR0317G110, ATR1149G098, ATR0807G102, ATR0580G253, ATR0626G312

Cytochrome b6/f complex (13):
ATR0006G035, ATR0303G007, ATR0559G319, ATR0582G370, ATR0618G369, ATR0624G013, ATR0733G088, ATR0733G197, ATR0733G225, ATR0751G163, ATR0757G107, ATR1096G089, ATR1132G116

Cytb6/f to PS-I electron carriers (2):
ATR0763G163, ATR0661G060

Photosystem I (22):
ATR0037G048, ATR0073G005, ATR0109G022, ATR0115G020, ATR0315G019, ATR0332G058, ATR0561G116, ATR0564G529, ATR0579G079, ATR0681G400, ATR0706G264, ATR0730G086, ATR0751G072, ATR0751G135, ATR0753G013, ATR0763G286, ATR0772G031, ATR0787G081, ATR0987G005, ATR1127G194, ATR1147G045, ATR1149G131

Linear electron flow (9):
ATR0665G624, ATR1134G135, ATR0582G340, ATR0733G035, ATR0582G335, ATR0796G077, ATR0697G138, ATR0589G056, ATR0776G046

Cyclic electron flow (2):
ATR0661G459, ATR1127G070

Chlororespiration (35):
ATR0033G007, ATR0073G001, ATR0177G044, ATR0303G003, ATR0315G167, ATR0317G042, ATR0329G060, ATR0564G040, ATR0564G098, ATR0564G121, ATR0564G254, ATR0582G017, ATR0598G070, ATR0618G409, ATR0665G092, ATR0680G092, ATR0681G064, ATR0681G287, ATR0691G214, ATR0693G221, ATR0697G035, ATR0697G052, ATR0697G260, ATR0739G128, ATR0751G064,
ATR0752G160, ATR0757G004, ATR0763G194, ATR0796G340, ATR1088G002, ATR1100G057, ATR1127G111, ATR1128G104, ATR1136G051, ATR1136G110

ATP synthase complex (9):
ATR0794G024, ATR0605G225, ATR0730G176, ATR0800G074, ATR0559G106, ATR0661G148, ATR0602G053, ATR0303G001, ATR0187G001

MapMan bin: Photosynthesis > photophosphorylation
Identifier: 1.1
Parent bin: Photosynthesis
Child terms with annotated genes: Photosynthesis > photophosphorylation > photosystem II (87); Photosynthesis > photophosphorylation > cytochrome b6/f complex (13); Photosynthesis > photophosphorylation > Cytb6/f to PS-I electron carriers (2); Photosynthesis > photophosphorylation > photosystem I (22); Photosynthesis > photophosphorylation > linear electron flow (9); Photosynthesis > photophosphorylation > cyclic electron flow (2); Photosynthesis > photophosphorylation > chlororespiration (35); Photosynthesis > photophosphorylation > ATP synthase complex (9)
